# Nutrient uptake > metal homeostasis

Organism: Trifolium pratense
Source: MapMan bin assignment (PLAZA 5.0)

Nutrient uptake > metal homeostasis > reduction-based strategy uptake (8):
- TPR.G17487
- TPR.G17525
- TPR.G18324
- TPR.G26983
- TPR.G27002
- TPR.G27009
- TPR.G30597
- TPR.G37563

Nutrient uptake > metal homeostasis > iron (61):
- TPR.G22418
- TPR.G15864
- TPR.G19884
- TPR.G34811
- TPR.G6831
- TPR.G1843
- TPR.G8563
- TPR.G17152
- TPR.G29758
- TPR.G33647
- TPR.G12151
- TPR.G25926
- TPR.G22422
- TPR.G6612
- TPR.G38400
- TPR.G5214
- TPR.G18471
- TPR.G19155
- TPR.G2457
- TPR.G21029
- TPR.G32141
- TPR.G5208
- TPR.G5297
- TPR.G37743
- TPR.G1952
- TPR.G36845
- TPR.G16885
- TPR.G33758
- TPR.G32705
- TPR.G29929
- TPR.G19138
- TPR.G30800
- TPR.G38701
- TPR.G22421
- TPR.G3062
- TPR.G38131
- TPR.G22722
- TPR.G18692
- TPR.G36836
- TPR.G27254
- TPR.G2589
- TPR.G15369
- TPR.G22430
- TPR.G26014
- TPR.G19879
- TPR.G24524
- TPR.G22424
- TPR.G22425
- TPR.G16256
- TPR.G17435
- TPR.G1661
- TPR.G34729
- TPR.G18846
- TPR.G28211
- TPR.G26013
- TPR.G9399
- TPR.G32716
- TPR.G30564
- TPR.G19268
- TPR.G18508
- TPR.G36073

Nutrient uptake > metal homeostasis > copper (18):
- TPR.G23593
- TPR.G38913
- TPR.G35028
- TPR.G3570
- TPR.G30543
- TPR.G19138
- TPR.G29126
- TPR.G35034
- TPR.G1030
- TPR.G33417
- TPR.G18687
- TPR.G23637
- TPR.G17897
- TPR.G32716
- TPR.G13645
- TPR.G33181
- TPR.G18032
- TPR.G13634

Identifier: 25.4
Parent bin: Nutrient uptake
Child terms with annotated genes: Nutrient uptake > metal homeostasis > reduction-based strategy uptake (8); Nutrient uptake > metal homeostasis > iron (61); Nutrient uptake > metal homeostasis > copper (18)
